One subsystem of EMBL GEMs Paenibacillus odorifer DSM 15391, a genome-scale metabolic model of Paenibacillus odorifer DSM 15391: 6 reactions and 4 genes.
The model file names no subsystems; reactions are grouped by the subsystem or pathway that their identifiers have in BiGG, VMH, KEGG or MetaCyc, so a group may be only a fragment of its pathway.

1. Alpha-glucuronidase, de-branching xylan
   H2O + Xylan (4 backbone units, 1 glcur side chain) ⇌ D-Glucuronate + Xylotetraose  (cytosol)
   Genes: PODO_RS25375

2. Exo-xylosidase
   3 H2O + Xylotetraose ⇌ 4 D-Xylose  (cytosol)
   Genes: PODO_RS03910 or PODO_RS14325

3. Exo-xylosidase
   2 H2O + Xylotriose ⇌ 3 D-Xylose  (cytosol)
   Genes: PODO_RS03910 or PODO_RS14325

4. Exo-xylosidase
   H2O + Xylobiose ⇌ 2 D-Xylose  (cytosol)
   Genes: PODO_RS03910 or PODO_RS14325

5. Xylanase (endo-acting) (extracellular)
   H2O + Xylan (12 backbone units, 3 glcur side chain) → Xylan (4 backbone units, 1 glcur side chain) + Xylan (8 backbone units, 2 glcur side chain)  (extracellular space)
   Genes: PODO_RS09715

6. Xylanase (endo-acting) (extracellular)
   H2O + Xylan (8 backbone units, 2 glcur side chain) → 2 Xylan (4 backbone units, 1 glcur side chain)  (extracellular space)
   Genes: PODO_RS09715

Genes: PODO_RS25375, PODO_RS09715, PODO_RS03910, PODO_RS14325

Subsystem: Xylan Metabolism